A KEGG organism pathway
Organism: Rhinolophus ferrumequinum (greater horseshoe bat) (Eukaryotes > Animals > Mammals > Chiroptera)
Derived from the reference map by orthology, which does not show that the pathway is active here.

Interactions and regulation (reference wiring, genes placed by orthology)
- HTT has lost its interaction with REST.
- The complex of REST + RCOR1 + SIN3A + HDAC2/HDAC1 represses expression of BDNF.
- HTT has lost its interaction with the complex of CLTA group (CLTA, CLTB, CLTC, CLTCL1) + AP2A2 group (AP2A2, AP2A1, AP2B1, AP2M1, AP2S1) + HIP1.
- HTT activates MAPK9 group (MAPK9, MAPK10, MAPK8, 117026302 [JNK]).
- MAPK9 group inhibits KIF5B group (KIF5B, KIF5C, KIF5A, KLC4, KLC1, KLC2, KLC3) by phosphorylation.
- HTT has lost its interaction with HIP1.
- The complex of HIP1 + IFT57 + CASP8 activates CASP3.
- The complex of CREB1 group (CREB1, CREB3L4, CREB3L2, CREB3L1, CREB3, CREB3L3, CREB5) + HTT + TAF4/TAF4B has lost its interaction with PPARGC1A.
- PPARGC1A has lost its interaction with TFAM, NRF1, SOD1, SOD2 and GPX3 group (GPX3, GPX5, GPX2, GPX8, GPX7, GPX1, 117018385 [gpx]).
- HTT inhibits STX1A.
- STX1A inhibits CACNA1B.
- The complex of HTT + TP53 induces expression of BAX and BBC3.
- L-Glutamate activates GRM5, GRIN1/GRIN2B and GRIA1 group (GRIA1, GRIA2, GRIA3, GRIA4).
- GRM5 activates GNAQ.
- GNAQ activates PLCB1 group (PLCB1, PLCB4, PLCB2, PLCB3).
- PLCB1 group activates D-myo-Inositol 1,4,5-trisphosphate.
- D-myo-Inositol 1,4,5-trisphosphate activates ITPR1.
- DLG4 activates GRIN1/GRIN2B.
- Calcium cation activates TGM2.
- HTT activates ITPR1.
- HTT inhibits SDHA group (SDHA, SDHB, SDHC, SDHD, 117011776 [SDHB], 117032512 [SDHC]) and 117034844 [UQCRFS1] group (117034844 [UQCRFS1], 117033878 [CYC1], 117037269 [QCR1], 117019626 [QCR2], 117026818 [QCR6], 117027358 [QCR7], 117033558 [QCR7], 117017112 [QCR8], 117017273 [QCR9], 117025581 [QCR9], 117038111 [QCR9], 117037575 [QCR10]).
- HTT indirectly inhibits KCNJ10.
- The complex of ERN1 + TRAF2 activates MAP3K5.
- MAP3K5 activates MAP2K7.
- MAP2K7 activates MAPK9 group by phosphorylation.
- HTT activates MAP3K10.
- HTT inhibits the complex of PSMA6 group (PSMA6, PSMA2, PSMA4, PSMA8, PSMA7, PSMA5, PSMA1, PSMA3, PSMB6, PSMB7, PSMB3, PSMB2, PSMB5, PSMB1, PSMB4, 117037527 [PSMA6], 117033749 [PSMA2], 117031647 [PSMA4], 117025161 [PSMB2]) + PSMC2 group (PSMC2, PSMC1, PSMC4, PSMC6, PSMC3, PSMC5, PSMD2, PSMD1, PSMD3, PSMD9, PSMD12, PSMD11, PSMD6, PSMD7, PSMD13, PSMD4, PSMD14, PSMD8, ADRM1, SEM1, 117027993 [PSMC1], 117021101 [PSMC6], 117026307 [SHFM1]).
- MAP3K10 activates MAP2K7 by phosphorylation.
- 117012310 [CYC] group (117012310 [CYC], 117017381 [CYC], 117025500 [CYC], 117026373 [CYC], 117026697 [CYC], 117030474 [CYC]) activates CASP9.
- CASP9 activates CASP3.
- APAF1 activates CASP9.
- MTOR inhibits the complex of ULK1/ULK2 + ATG13 + RB1CC1 + ATG101 by phosphorylation.
- AMBRA1 activates BECN1/BECN2 by phosphorylation.
- HTT inhibits BECN1/BECN2.
- ATG2B/ATG2A binds WIPI1/WIPI2.
- RB1CC1 activates the complex of BECN1/BECN2 + PIK3R4 + NRBF2 + PIK3C3 + ATG14 by phosphorylation.
- The complex of BECN1/BECN2 + PIK3R4 + NRBF2 + PIK3C3 + ATG14 activates 1-Phosphatidyl-1D-myo-inositol 3-phosphate.
- 1-Phosphatidyl-1D-myo-inositol 3-phosphate activates WIPI1/WIPI2.

Genes
- SDHA (117024859): succinate dehydrogenase [ubiquinone] flavoprotein subunit, mitochondrial [K00234; EC 1.3.5.1]
- 117011776: succinate dehydrogenase [ubiquinone] iron-sulfur subunit, mitochondrial-like [K00235; EC 1.3.5.1]
- SDHB (117026990): succinate dehydrogenase [ubiquinone] iron-sulfur subunit, mitochondrial [K00235; EC 1.3.5.1]
- SDHC (117014790): succinate dehydrogenase cytochrome b560 subunit, mitochondrial isoform X1 [K00236]
- 117032512: succinate dehydrogenase cytochrome b560 subunit, mitochondrial-like [K00236]
- SDHD (117031294): succinate dehydrogenase [ubiquinone] cytochrome b small subunit, mitochondrial [K00237]
- 117034844: cytochrome b-c1 complex subunit Rieske, mitochondrial [K00411; EC 7.1.1.8]
- 117033878: ubiquinol-cytochrome c reductase cytochrome c1 subunit [K00413]
- 117037269: ubiquinol-cytochrome c reductase core subunit 1 [K00414]
- 117019626: ubiquinol-cytochrome c reductase core subunit 2 [K00415]
- 117026818: ubiquinol-cytochrome c reductase subunit 6 [K00416]
- 117027358: ubiquinol-cytochrome c reductase subunit 7 [K00417]
- 117033558: ubiquinol-cytochrome c reductase subunit 7 [K00417]
- 117017112: ubiquinol-cytochrome c reductase subunit 8 [K00418]
- 117017273: ubiquinol-cytochrome c reductase subunit 9 [K00419]
- 117025581: ubiquinol-cytochrome c reductase subunit 9 [K00419]
- 117038111: ubiquinol-cytochrome c reductase subunit 9 [K00419]
- 117037575: ubiquinol-cytochrome c reductase subunit 10 [K00420]
- GPX3 (117017015): glutathione peroxidase 3 [K00432; EC 1.11.1.9]
- 117018385: LOW QUALITY PROTEIN: glutathione peroxidase 6-like [K00432; EC 1.11.1.9]
- GPX5 (117020365): epididymal secretory glutathione peroxidase isoform X1 [K00432; EC 1.11.1.9]
- GPX2 (117022986): glutathione peroxidase 2 [K00432; EC 1.11.1.9]
- GPX8 (117024489): probable glutathione peroxidase 8 isoform X1 [K00432; EC 1.11.1.9]
- GPX7 (117026545): glutathione peroxidase 7 [K00432; EC 1.11.1.9]
- GPX1 (117036661): glutathione peroxidase 1 [K00432; EC 1.11.1.9]
- PIK3C3 (117011900): phosphatidylinositol 3-kinase catalytic subunit type 3 [K00914; EC 2.7.1.137]
- APAF1 (117029090): apoptotic protease-activating factor 1 [K02084]
- ATP5PB (117014298): ATP synthase F(0) complex subunit B1, mitochondrial [K02127]
- ATP5MC1 (117012683): ATP synthase F(0) complex subunit C1, mitochondrial [K02128]
- 117024956: ATP synthase F(0) complex subunit C3, mitochondrial-like [K02128]
- ATP5MC3 (117026293): ATP synthase F(0) complex subunit C3, mitochondrial [K02128]
- ATP5MC2 (117029333): ATP synthase F(0) complex subunit C2, mitochondrial [K02128]
- 117030064: ATP synthase F(0) complex subunit C2, mitochondrial-like [K02128]
- 117033685: ATP synthase F(0) complex subunit C2, mitochondrial [K02128]
- ATP5PF (117035623): ATP synthase-coupling factor 6, mitochondrial [K02131]
- ATP5F1A (117011871): ATP synthase subunit alpha, mitochondrial [K02132]
- 117020068: LOW QUALITY PROTEIN: ATP synthase subunit alpha, mitochondrial-like [K02132]
- ATP5F1B (117029084): ATP synthase subunit beta, mitochondrial [K02133; EC 7.1.2.2]
- ATP5F1D (117038065): ATP synthase subunit delta, mitochondrial isoform X1 [K02134]
- ATP5F1E (117015787): ATP synthase subunit epsilon, mitochondrial [K02135]
- 117011791: LOW QUALITY PROTEIN: ATP synthase subunit gamma, mitochondrial-like [K02136]
- ATP5F1C (117019150): ATP synthase subunit gamma, mitochondrial isoform X1 [K02136]
- 117019165: LOW QUALITY PROTEIN: ATP synthase subunit O, mitochondrial-like [K02137]
- 117028724: ATP synthase subunit O, mitochondrial-like [K02137]
- 117031868: LOW QUALITY PROTEIN: ATP synthase subunit O, mitochondrial-like [K02137]
- ATP5PO (117038469): ATP synthase subunit O, mitochondrial [K02137]
- ATP5PD (117012942): ATP synthase subunit d, mitochondrial [K02138]
- 117019935: ATP synthase subunit d, mitochondrial-like [K02138]
- 117033824: ATP synthase subunit d, mitochondrial-like [K02138]
- BAX (117034548): apoptosis regulator BAX isoform X1 [K02159]
- CASP3 (117021507): caspase-3 isoform X1 [K02187; EC 3.4.22.56]
- 117016057: cytochrome c oxidase subunit 4 [K02263]
- 117034638: cytochrome c oxidase subunit 4 [K02263]
- 117020379: cytochrome c oxidase subunit 5a [K02264]
- 117023549: cytochrome c oxidase subunit 5a [K02264]
- 117019269: cytochrome c oxidase subunit 5b [K02265]
- 117021499: cytochrome c oxidase subunit 5b [K02265]
- 117014513: cytochrome c oxidase subunit 6a [K02266]
- 117017226: cytochrome c oxidase subunit 6a [K02266]
- 117019821: cytochrome c oxidase subunit 6a [K02266]
- 117025940: cytochrome c oxidase subunit 6b [K02267]
- 117030151: cytochrome c oxidase subunit 6b [K02267]
- 117030283: cytochrome c oxidase subunit 6b [K02267]
- 117034994: cytochrome c oxidase subunit 6b [K02267]
- 117035277: cytochrome c oxidase subunit 6b [K02267]
- 117016215: cytochrome c oxidase subunit 6c [K02268]
- 117018742: cytochrome c oxidase subunit 6c [K02268]
- 117022352: cytochrome c oxidase subunit 6c [K02268]
- 117027440: cytochrome c oxidase subunit 6c [K02268]
- 117029880: cytochrome c oxidase subunit 6c [K02268]
- 117034035: cytochrome c oxidase subunit 6c [K02268]
- 117013867: cytochrome c oxidase subunit 7a [K02270]
- 117020750: cytochrome c oxidase subunit 7a [K02270]
- COX7A2L (117033425): cytochrome c oxidase subunit 7a [K02270]
- 117034995: cytochrome c oxidase subunit 7a [K02270]
- 117017505: cytochrome c oxidase subunit 7b [K02271]
- 117022452: cytochrome c oxidase subunit 7b [K02271]
- 117025637: cytochrome c oxidase subunit 7b [K02271]
- 117034361: cytochrome c oxidase subunit 7b [K02271]
- 117017295: cytochrome c oxidase subunit 7c [K02272]
- 117020688: cytochrome c oxidase subunit 7c [K02272]
- 117023071: cytochrome c oxidase subunit 7c [K02272]
- 117025294: cytochrome c oxidase subunit 7c [K02272]
- 117027340: cytochrome c oxidase subunit 7c [K02272]
- 117034022: cytochrome c oxidase subunit 7c [K02272]
- 117037164: cytochrome c oxidase subunit 7c [K02272]
- 117030626: cytochrome c oxidase subunit 8 [K02273]
- PSMA1 (117030834): proteasome subunit alpha type-1 [K02725; EC 3.4.25.1]
- PSMA2 (117012291): proteasome subunit alpha type-2 [K02726; EC 3.4.25.1]
- 117033749: LOW QUALITY PROTEIN: proteasome subunit alpha type-2-like [K02726; EC 3.4.25.1]
- PSMA3 (117023400): proteasome subunit alpha type-3 [K02727; EC 3.4.25.1]
- PSMA4 (117018887): proteasome subunit alpha type-4 [K02728; EC 3.4.25.1]
- 117031647: proteasome subunit alpha type-4-like [K02728; EC 3.4.25.1]
- PSMA5 (117015133): proteasome subunit alpha type-5 [K02729; EC 3.4.25.1]
- PSMA6 (117022917): proteasome subunit alpha type-6 isoform X1 [K02730; EC 3.4.25.1]
- 117037527: LOW QUALITY PROTEIN: proteasome subunit alpha type-6-like [K02730; EC 3.4.25.1]
- PSMA8 (117011882): proteasome subunit alpha-type 8 [K02731; EC 3.4.25.1]
- PSMA7 (117016329): proteasome subunit alpha type-7 [K02731; EC 3.4.25.1]
- PSMB1 (117019069): proteasome subunit beta type-1 [K02732; EC 3.4.25.1]
- 117025161: proteasome subunit beta type-2-like [K02734; EC 3.4.25.1]
- PSMB2 (117027590): proteasome subunit beta type-2 [K02734; EC 3.4.25.1]
- PSMB3 (117013342): proteasome subunit beta type-3 [K02735; EC 3.4.25.1]
- PSMB4 (117014308): proteasome subunit beta type-4 [K02736; EC 3.4.25.1]
- PSMB5 (117024109): proteasome subunit beta type-5 [K02737; EC 3.4.25.1]
- PSMB6 (117013462): proteasome subunit beta type-6 [K02738; EC 3.4.25.1]
- PSMB7 (117031784): proteasome subunit beta type-7 [K02739; EC 3.4.25.1]
- POLR2A (117013079): DNA-directed RNA polymerase II subunit RPB1 [K03006; EC 2.7.7.6]
- POLR2L (117030299): DNA-directed RNA polymerases I, II, and III subunit RPABC5 [K03007]
- POLR2J (117024727): DNA-directed RNA polymerase II subunit RPB11-a [K03008]
- 117012530: DNA-directed RNA polymerases I, II, and III subunit RPABC4-like [K03009]
- 117014068: DNA-directed RNA polymerases I, II, and III subunit RPABC4 [K03009]
- 117019227: DNA-directed RNA polymerases I, II, and III subunit RPABC4-like [K03009]
- 117020786: DNA-directed RNA polymerases I, II, and III subunit RPABC4-like [K03009]
- 117029900: DNA-directed RNA polymerases I, II, and III subunit RPABC4-like [K03009]
- POLR2K (117033566): DNA-directed RNA polymerases I, II, and III subunit RPABC4 [K03009]
- POLR2B (117022006): DNA-directed RNA polymerase II subunit RPB2 [K03010; EC 2.7.7.6]
- POLR2C (117034812): DNA-directed RNA polymerase II subunit RPB3 [K03011]
- POLR2D (117020090): DNA-directed RNA polymerase II subunit RPB4 [K03012]
- POLR2E (117037756): DNA-directed RNA polymerases I, II, and III subunit RPABC1 isoform X1 [K03013]
- POLR2F (117028486): DNA-directed RNA polymerases I, II, and III subunit RPABC2 isoform X1 [K03014]
- POLR2G (117030009): DNA-directed RNA polymerase II subunit RPB7 [K03015]
- POLR2H (117013542): DNA-directed RNA polymerases I, II, and III subunit RPABC3 isoform X1 [K03016]
- POLR2I (117034986): DNA-directed RNA polymerase II subunit RPB9 [K03017]
- PSMD2 (117012592): 26S proteasome non-ATPase regulatory subunit 2 [K03028]
- PSMD4 (117014352): 26S proteasome non-ATPase regulatory subunit 4 [K03029]
- PSMD14 (117026209): 26S proteasome non-ATPase regulatory subunit 14 [K03030]
- PSMD8 (117035552): 26S proteasome non-ATPase regulatory subunit 8 [K03031]
- PSMD1 (117025877): 26S proteasome non-ATPase regulatory subunit 1 [K03032]
- PSMD3 (117013601): 26S proteasome non-ATPase regulatory subunit 3 [K03033]
- PSMD12 (117013701): 26S proteasome non-ATPase regulatory subunit 12 [K03035]
- PSMD11 (117013068): 26S proteasome non-ATPase regulatory subunit 11 [K03036]
- PSMD6 (117037171): 26S proteasome non-ATPase regulatory subunit 6 [K03037]
- PSMD7 (117035195): 26S proteasome non-ATPase regulatory subunit 7 [K03038]
- PSMD13 (117030089): 26S proteasome non-ATPase regulatory subunit 13 [K03039]
- PSMC2 (117012418): 26S proteasome regulatory subunit 7 [K03061]
- PSMC1 (117023427): 26S proteasome regulatory subunit 4 [K03062]
- 117027993: 26S proteasome regulatory subunit T2 [K03062]
- PSMC4 (117035480): 26S proteasome regulatory subunit 6B [K03063]
- 117021101: 26S proteasome regulatory subunit T4 [K03064]
- PSMC6 (117023037): 26S proteasome regulatory subunit 10B isoform X1 [K03064]
- PSMC3 (117031327): 26S proteasome regulatory subunit 6A [K03065]
- PSMC5 (117013398): LOW QUALITY PROTEIN: 26S proteasome regulatory subunit 8 [K03066]
- TBP (117019068): transcription initiation factor TFIID TATA-box-binding protein [K03120]
- TBPL1 (117020190): transcription initiation factor TFIID TATA-box-binding protein [K03120]
- TBPL2 (117023119): transcription initiation factor TFIID TATA-box-binding protein [K03120]
- TAF4 (117015978): transcription initiation factor TFIID subunit 4 [K03129]
- TAF4B (117038688): transcription initiation factor TFIID subunit 4B isoform X1 [K03129]
- TRAF2 (117031652): TNF receptor-associated factor 2 [K03173; EC 2.3.2.27]
- NDUFS1 (117025739): NADH-ubiquinone oxidoreductase 75 kDa subunit, mitochondrial [K03934; EC 7.1.1.2]
- NDUFS2 (117014402): NADH dehydrogenase [ubiquinone] iron-sulfur protein 2, mitochondrial [K03935; EC 7.1.1.2]
- NDUFS3 (117030055): NADH dehydrogenase [ubiquinone] iron-sulfur protein 3, mitochondrial [K03936; EC 7.1.1.2]
- NDUFS4 (117025337): NADH dehydrogenase [ubiquinone] iron-sulfur protein 4, mitochondrial [K03937]
- NDUFS5 (117026534): NADH dehydrogenase [ubiquinone] iron-sulfur protein 5 [K03938]
- NDUFS6 (117025142): NADH dehydrogenase [ubiquinone] iron-sulfur protein 6, mitochondrial [K03939]
- NDUFS7 (117037670): NADH dehydrogenase [ubiquinone] iron-sulfur protein 7, mitochondrial [K03940; EC 7.1.1.2]
- NDUFS8 (117030216): NADH dehydrogenase [ubiquinone] iron-sulfur protein 8, mitochondrial [K03941; EC 7.1.1.2]
- NDUFV1 (117031276): NADH dehydrogenase [ubiquinone] flavoprotein 1, mitochondrial [K03942; EC 7.1.1.2]
- NDUFV2 (117011815): NADH dehydrogenase [ubiquinone] flavoprotein 2, mitochondrial [K03943; EC 7.1.1.2]
- NDUFV3 (117037775): NADH dehydrogenase [ubiquinone] flavoprotein 3, mitochondrial isoform X1 [K03944]
- 117013892: NADH dehydrogenase [ubiquinone] 1 alpha subcomplex subunit 1-like [K03945]
- NDUFA1 (117020414): NADH dehydrogenase [ubiquinone] 1 alpha subcomplex subunit 1 [K03945]
- NDUFA2 (117016928): NADH dehydrogenase [ubiquinone] 1 alpha subcomplex subunit 2 [K03946]
- 117012235: NADH dehydrogenase [ubiquinone] 1 alpha subcomplex subunit 3-like [K03947]
- NDUFA3 (117034515): NADH dehydrogenase [ubiquinone] 1 alpha subcomplex subunit 3 [K03947]
- 117012439: cytochrome c oxidase subunit NDUFA4-like [K03948]
- 117012528: cytochrome c oxidase subunit NDUFA4 [K03948]
- 117017699: cytochrome c oxidase subunit NDUFA4-like [K03948]
- 117019217: cytochrome c oxidase subunit NDUFA4-like [K03948]
- 117020602: cytochrome c oxidase subunit NDUFA4-like [K03948]
- 117021509: cytochrome c oxidase subunit NDUFA4-like [K03948]
- 117022975: cytochrome c oxidase subunit NDUFA4-like [K03948]
- COXFA4L2 (117028584): NADH dehydrogenase [ubiquinone] 1 alpha subcomplex subunit 4-like 2 [K03948]
- 117032495: cytochrome c oxidase subunit NDUFA4-like [K03948]
- 117032927: cytochrome c oxidase subunit NDUFA4 [K03948]
- 117033660: cytochrome c oxidase subunit NDUFA4 [K03948]
- 117034636: cytochrome c oxidase subunit NDUFA4 [K03948]
- 117038522: cytochrome c oxidase subunit NDUFA4-like [K03948]
- 117013704: NADH dehydrogenase [ubiquinone] 1 alpha subcomplex subunit 5-like [K03949]
- NDUFA5 (117018288): NADH dehydrogenase [ubiquinone] 1 alpha subcomplex subunit 5 [K03949]
- 117026240: NADH dehydrogenase [ubiquinone] 1 alpha subcomplex subunit 5-like [K03949]
- 117026264: NADH dehydrogenase [ubiquinone] 1 alpha subcomplex subunit 5-like isoform X1 [K03949]
- NDUFA6 (117029429): NADH dehydrogenase [ubiquinone] 1 alpha subcomplex subunit 6 [K03950]
- NDUFA7 (117037922): NADH dehydrogenase [ubiquinone] 1 alpha subcomplex subunit 7 [K03951]
- NDUFA8 (117032487): NADH dehydrogenase [ubiquinone] 1 alpha subcomplex subunit 8 [K03952]
- NDUFA9 (117029035): NADH dehydrogenase [ubiquinone] 1 alpha subcomplex subunit 9, mitochondrial isoform X1 [K03953]
- NDUFA10 (117025900): NADH dehydrogenase [ubiquinone] 1 alpha subcomplex subunit 10, mitochondrial [K03954]
- NDUFAB1 (117019356): acyl carrier protein, mitochondrial [K03955]
- NDUFA11 (117038340): NADH dehydrogenase [ubiquinone] 1 alpha subcomplex subunit 11 [K03956]
- NDUFB1 (117024244): NADH dehydrogenase [ubiquinone] 1 beta subcomplex subunit 1 [K03957]
- 117035392: NADH dehydrogenase [ubiquinone] 1 beta subcomplex subunit 1-like [K03957]
- NDUFB2 (117018092): NADH dehydrogenase [ubiquinone] 1 beta subcomplex subunit 2, mitochondrial [K03958]
- 117011836: NADH dehydrogenase [ubiquinone] 1 beta subcomplex subunit 3-like [K03959]
- NDUFB3 (117026237): NADH dehydrogenase [ubiquinone] 1 beta subcomplex subunit 3 [K03959]
- 117029978: NADH dehydrogenase [ubiquinone] 1 beta subcomplex subunit 3-like [K03959]
- 117019679: LOW QUALITY PROTEIN: NADH dehydrogenase [ubiquinone] 1 beta subcomplex subunit 4-like [K03960]
- NDUFB4 (117031556): NADH dehydrogenase [ubiquinone] 1 beta subcomplex subunit 4 [K03960]
- NDUFB5 (117033783): NADH dehydrogenase [ubiquinone] 1 beta subcomplex subunit 5, mitochondrial isoform X1 [K03961]
- NDUFB6 (117032446): NADH dehydrogenase [ubiquinone] 1 beta subcomplex subunit 6 isoform X1 [K03962]
- NDUFB7 (117037957): NADH dehydrogenase [ubiquinone] 1 beta subcomplex subunit 7 [K03963]
- NDUFB8 (117035923): NADH dehydrogenase [ubiquinone] 1 beta subcomplex subunit 8, mitochondrial isoform X1 [K03964]
- NDUFB9 (117034135): NADH dehydrogenase [ubiquinone] 1 beta subcomplex subunit 9 [K03965]
- NDUFB10 (117019764): NADH dehydrogenase [ubiquinone] 1 beta subcomplex subunit 10 [K03966]
- NDUFC1 (117037559): NADH dehydrogenase [ubiquinone] 1 subunit C1, mitochondrial [K03967]
- NDUFC2 (117031012): NADH dehydrogenase [ubiquinone] 1 subunit C2 isoform X1 [K03968]
- BDNF (117029758): LOW QUALITY PROTEIN: brain-derived neurotrophic factor [K04355]
- CASP8 (117025976): caspase-8 [K04398; EC 3.4.22.61]
- CASP9 (117027311): caspase-9 isoform X1 [K04399; EC 3.4.22.62]
- MAP3K10 (117035063): mitogen-activated protein kinase kinase kinase 10 [K04418; EC 2.7.11.25]
- MAP3K5 (117020789): mitogen-activated protein kinase kinase kinase 5 isoform X1 [K04426; EC 2.7.11.25]
- MAP2K7 (117037761): dual specificity mitogen-activated protein kinase kinase 7 isoform X1 [K04431; EC 2.7.12.2]
- MAPK9 (117016634): mitogen-activated protein kinase 9 isoform X1 [K04440; EC 2.7.11.24]
- MAPK10 (117022220): mitogen-activated protein kinase 10 isoform X1 [K04440; EC 2.7.11.24]
- 117026302: mitogen-activated protein kinase 8-like [K04440; EC 2.7.11.24]
- MAPK8 (117035933): mitogen-activated protein kinase 8 isoform X1 [K04440; EC 2.7.11.24]
- TP53 (117013763): cellular tumor antigen p53 [K04451]
- CREBBP (117019455): CREB-binding protein isoform X1 [K04498; EC 2.3.1.48]
- EP300 (117028155): histone acetyltransferase p300 [K04498; EC 2.3.1.48]
- HTT (117022642): huntingtin [K04533]
- HIP1 (117024672): huntingtin interacting protein 1 [K04559]
- STX1A (117024703): syntaxin 1A [K04560]
- SOD2 (117020362): superoxide dismutase [Mn], mitochondrial [K04564; EC 1.15.1.1]
- SOD1 (117031769): superoxide dismutase [Cu-Zn] [K04565; EC 1.15.1.1]
- GRM5 (117030808): metabotropic glutamate receptor 5 isoform X1 [K04604]
- GNAQ (117031869): guanine nucleotide-binding protein G(q) subunit alpha [K04634]
- IFT57 (117012428): intraflagellar transport protein 57 [K04638]
- CLTA (117032176): clathrin light chain A isoform X1 [K04644]
- CLTB (117016551): clathrin light chain B [K04645]
- CLTC (117012716): clathrin heavy chain 1 isoform X1 [K04646]
- CLTCL1 (117017383): clathrin heavy chain 2 isoform X1 [K04646]
- HAP1 (117013209): huntingtin-associated protein 1 [K04647]
- DCTN1 (117033400): dynactin subunit 1 isoform X1 [K04648]
- SP1 (117028359): transcription factor Sp1 [K04684]
- CACNA1B (117032070): LOW QUALITY PROTEIN: voltage-dependent N-type calcium channel subunit alpha-1B [K04849]
- ITPR1 (117037173): inositol 1,4,5-trisphosphate receptor type 1 isoform X1 [K04958]
- KCNJ10 (117015157): potassium inwardly-rectifying channel subfamily J member 10 [K05003]
- GRIA1 (117016597): glutamate receptor 1 isoform X1 [K05197]
- GRIA2 (117037765): glutamate receptor 2 isoform X1 [K05198]
- GRIA3 (117025886): glutamate receptor 3 isoform X1 [K05199]
- GRIA4 (117030472): glutamate receptor 4 isoform X1 [K05200]
- GRIN1 (117031907): glutamate receptor ionotropic, NMDA 1 isoform X1 [K05208]
- GRIN2B (117029473): glutamate receptor ionotropic, NMDA 2B [K05210]
- SLC1A2 (117031235): solute carrier family 1 (glial high affinity glutamate transporter), member 2 [K05613]
- SLC1A3 (117024827): excitatory amino acid transporter 1 [K05614]
- TGM2 (117015975): protein-glutamine gamma-glutamyltransferase 2 [K05625; EC 2.3.2.13]
- PLCB1 (117015870): 1-phosphatidylinositol 4,5-bisphosphate phosphodiesterase beta-1 isoform X1 [K05858; EC 3.1.4.11]
- PLCB4 (117015942): 1-phosphatidylinositol 4,5-bisphosphate phosphodiesterase beta-4 isoform X1 [K05858; EC 3.1.4.11]
- PLCB2 (117024110): 1-phosphatidylinositol 4,5-bisphosphate phosphodiesterase beta-2 [K05858; EC 3.1.4.11]
- PLCB3 (117030619): 1-phosphatidylinositol 4,5-bisphosphate phosphodiesterase beta-3 [K05858; EC 3.1.4.11]
- VDAC1 (117016684): voltage-dependent anion-selective channel protein 1 [K05862]
- SLC25A4 (117021321): LOW QUALITY PROTEIN: ADP/ATP translocase 1 [K05863]
- 117023833: LOW QUALITY PROTEIN: ADP/ATP translocase 2-like [K05863]
- SLC25A5 (117028369): ADP/ATP translocase 2 [K05863]
- 117035497: LOW QUALITY PROTEIN: ADP/ATP translocase 3-like [K05863]
- SLC25A6 (117036658): ADP/ATP translocase 3 [K05863]
- SLC25A31 (117037410): ADP/ATP translocase 4 [K05863]
- CREB1 (117025697): cyclic AMP-responsive element-binding protein 1 isoform X1 [K05870]
- HDAC2 (117020431): histone deacetylase 2 [K06067; EC 3.5.1.98]
- HDAC1 (117027584): histone deacetylase 1 [K06067; EC 3.5.1.98]
- ADRM1 (117015824): proteasomal ubiquitin receptor ADRM1 isoform X1 [K06691]
- PSMD9 (117017517): 26S proteasome non-ATPase regulatory subunit 9 [K06693]
- PPARGC1A (117022286): peroxisome proliferator-activated receptor gamma coactivator 1-alpha isoform X1 [K07202]
- MTOR (117026614): serine/threonine-protein kinase mTOR [K07203; EC 2.7.11.1]
- 117017393: tubulin alpha-3 chain isoform X1 [K07374]
- TUBAL3 (117019085): tubulin alpha chain-like 3 isoform X1 [K07374]
- 117025821: tubulin alpha-4A chain [K07374]
- 117026321: tubulin alpha-8 chain-like [K07374]
- TUBA1A (117028445): tubulin alpha-1A chain [K07374]
- 117028446: tubulin alpha-1C chain [K07374]
- 117028580: tubulin alpha-1B chain [K07374]
- 117029314: tubulin alpha-8 chain [K07374]
- 117032840: LOW QUALITY PROTEIN: tubulin alpha chain-like [K07374]
- TUBB6 (117011855): tubulin beta-6 chain [K07375]
- TUBB1 (117015786): tubulin beta-1 chain [K07375]
- TUBB (117020237): tubulin beta chain [K07375]
- TUBB2B (117026901): tubulin beta-2B chain [K07375]
- 117026902: tubulin beta-2A chain [K07375]
- TUBB4B (117032187): tubulin beta-4B chain [K07375]
- 117034714: tubulin beta-3 chain [K07375]
- TUBB4A (117037616): tubulin beta-4A chain [K07375]
- ULK2 (117013180): serine/threonine-protein kinase ULK2 isoform X1 [K08269; EC 2.7.11.1]
- ATG13 (117030128): autophagy-related protein 13 isoform X1 [K08331]
- PIK3R4 (117037157): phosphoinositide 3-kinase regulatory subunit 4 [K08333; EC 2.7.11.1]
- BECN1 (117013838): beclin-1 isoform X1 [K08334]
- BECN2 (117018710): beclin-2 [K08334]
- PPARG (117037017): peroxisome proliferator-activated receptor gamma isoform X1 [K08530]
- 117012310: cytochrome c [K08738]
- 117017381: cytochrome c-like [K08738]
- 117025500: cytochrome c, testis-specific [K08738]
- 117026373: cytochrome c-like [K08738]
- 117026697: cytochrome c homolog [K08738]
- 117030474: cytochrome c [K08738]
- UCP1 (117037978): mitochondrial brown fat uncoupling protein 1 [K08769]
- ERN1 (117013115): serine/threonine-protein kinase/endoribonuclease IRE1 isoform X1 [K08852; EC 2.7.11.1, 3.1.26.-]
- CREB5 (117012438): cyclic AMP-responsive element-binding protein 5 isoform X1 [K09047]
- CREB3L4 (117015251): cyclic AMP-responsive element-binding protein 3-like protein 4 isoform X1 [K09048]
- CREB3L2 (117018063): cyclic AMP-responsive element-binding protein 3-like protein 2 isoform X1 [K09048]
- CREB3L1 (117031331): cyclic AMP-responsive element-binding protein 3-like protein 1 [K09048]
- CREB3 (117031476): cyclic AMP-responsive element-binding protein 3 [K09048]
- CREB3L3 (117037901): cyclic AMP-responsive element-binding protein 3-like protein 3 isoform X1 [K09048]
- REST (117022365): RE1-silencing transcription factor [K09222]
- PPIF (117036342): peptidyl-prolyl cis-trans isomerase F, mitochondrial [K09565; EC 5.2.1.8]
- BBC3 (117035576): bcl-2-binding component 3 [K10132]
- KIF5B (117022181): kinesin-1 heavy chain isoform X1 [K10396; EC 5.6.1.3]
- KIF5C (117025673): LOW QUALITY PROTEIN: kinesin heavy chain [K10396; EC 5.6.1.3]
- KIF5A (117028143): kinesin heavy chain [K10396; EC 5.6.1.3]
- KLC4 (117016425): kinesin light chain [K10407]
- KLC1 (117023590): kinesin light chain [K10407]
- KLC2 (117030695): kinesin light chain [K10407]
- KLC3 (117035179): kinesin light chain [K10407]
- DNAH11 (117012301): dynein axonemal heavy chain [K10408]
- DNAH17 (117012743): dynein axonemal heavy chain [K10408]
- DNAH9 (117013136): dynein axonemal heavy chain [K10408]
- DNAH2 (117014070): dynein axonemal heavy chain [K10408]
- DNAH10 (117017774): dynein axonemal heavy chain [K10408]
- DNAH14 (117018435): dynein axonemal heavy chain [K10408]
- DNAH3 (117019842): dynein axonemal heavy chain [K10408]
- DNAH8 (117020158): dynein axonemal heavy chain [K10408]
- DNAH5 (117025278): dynein axonemal heavy chain [K10408]
- DNAH7 (117025708): dynein axonemal heavy chain [K10408]
- DNAH6 (117033440): dynein axonemal heavy chain [K10408]
- DNAH12 (117036666): dynein axonemal heavy chain [K10408]
- DNAH1 (117037228): dynein axonemal heavy chain [K10408]
- DNAI1 (117031770): dynein axonemal intermediate chain 1 [K10409]
- DNALI1 (117027409): dynein axonemal light intermediate chain 1 [K10410]
- DNAL1 (117023636): dynein axonemal light chain 1 [K10411]
- DNAL4 (117027959): dynein axonemal light chain 4 [K10412]
- DCTN2 (117028147): dynactin subunit 2 isoform X1 [K10424]
- DCTN3 (117032242): dynactin subunit 3 [K10425]
- DCTN4 (117016556): dynactin subunit 4 [K10426]
- DCTN5 (117019601): dynactin subunit 5 [K10427]
- DCTN6 (117021719): dynactin subunit 6 [K10428]
- SEM1 (117012373): LOW QUALITY PROTEIN: 26S proteasome complex subunit SEM1 [K10881]
- 117026307: 26S proteasome complex subunit SEM1 [K10881]
- DNAI2 (117012691): dynein axonemal intermediate chain 2 [K11143]
- NDUFB11 (117022177): NADH dehydrogenase [ubiquinone] 1 beta subcomplex subunit 11, mitochondrial [K11351]
- NDUFA12 (117029275): NADH dehydrogenase [ubiquinone] 1 alpha subcomplex subunit 12 [K11352]
- NDUFA13 (117038310): NADH dehydrogenase [ubiquinone] 1 alpha subcomplex subunit 13 [K11353]
- SIN3A (117023341): paired amphipathic helix protein Sin3a [K11644]
- AP2A2 (117030386): AP-2 complex subunit alpha-2 isoform X1 [K11824]
- AP2A1 (117034817): AP-2 complex subunit alpha-1 isoform X1 [K11824]
- AP2B1 (117012896): AP-2 complex subunit beta-1 [K11825]
- AP2M1 (117012137): AP-2 complex subunit mu-1 [K11826]
- AP2S1 (117035583): AP-2 complex subunit sigma-1 [K11827]
- DLG4 (117012845): discs large protein 4 [K11828]
- RCOR1 (117023285): REST corepressor 1 [K11829]
- TFAM (117035716): transcription factor A, mitochondrial [K11830]
- NRF1 (117018137): nuclear respiratory factor 1 [K11831]
- VDAC2 (117036062): voltage-dependent anion-selective channel protein 2 [K15040]
- VDAC3 (117021686): voltage-dependent anion-selective channel protein 3 isoform X1 [K15041]
- ACTR1B (117019312): beta-centractin [K16575]
- ACTR1A (117036404): alpha-centractin [K16575]
- ACTR10 (117023828): actin-related protein 10 [K16576]
- RB1CC1 (117034148): RB1-inducible coiled-coil protein 1 isoform X1 [K17589]
- ATG14 (117023813): beclin 1-associated autophagy-related key regulator [K17889]
- ATG2B (117023947): autophagy-related protein 2 homolog B isoform X1 [K17906]
- ATG2A (117030401): LOW QUALITY PROTEIN: autophagy-related protein 2 homolog A [K17906]
- WIPI1 (117013411): WD repeat domain phosphoinositide-interacting protein 1 [K17908]
- WIPI2 (117016698): WD repeat domain phosphoinositide-interacting protein 2 isoform X1 [K17908]
- AMBRA1 (117029950): activating molecule in BECN1-regulated autophagy protein 1 [K17985]
- ATG101 (117029312): autophagy-related protein 101 [K19730]
- NRBF2 (117036244): nuclear receptor-binding factor 2 [K21246]
- ULK1 (117017538): serine/threonine-protein kinase ULK1 [K21357; EC 2.7.11.1]

Name of this pathway: Huntington disease - Rhinolophus ferrumequinum (greater horseshoe bat)
KEGG pathway rfq05016
Class: Human Diseases > Neurodegenerative disease
